Phospholipid metabolism in Yoonia rosea

Class: Lipid metabolism. Proteins placed by automatic annotation (unreviewed entries).

Member: acyl phosphate:glycerol-3-phosphate acyltransferase (EC 2.3.1.275). Genes: plsY (SAMN05421665_2123, A0A1R3X835)
  an acyl phosphate + sn-glycerol 3-phosphate = a 1-acyl-sn-glycero-3-phosphate + phosphate [RHEA:34075]
Member: phosphate acyltransferase (EC 2.3.1.274). Genes: plsX (SAMN05421665_0963, A0A1R3WN81)
  a fatty acyl-[ACP] + phosphate = an acyl phosphate + holo-[ACP] [RHEA:42292]
